Protoporphyrin-IX biosynthesis in Idiomarina zobellii

Class: Porphyrin-containing compound metabolism. Proteins placed by automatic annotation (unreviewed entries).

Sub-pathway: 5-aminolevulinate from L-glutamyl-tRNA(Glu)
Step 1 of 2: glutamyl-tRNA reductase (EC 1.2.1.70). Genes: hemA (AFK76_02705, A0A837NJV6)
  (S)-4-amino-5-oxopentanoate + tRNA(Glu) + NADP(+) = L-glutamyl-tRNA(Glu) + NADPH + H(+) [RHEA:12344]
Step 2 of 2: glutamate-1-semialdehyde 2,1-aminomutase (EC 5.4.3.8). Genes: hemL (AFK76_08480, A0A837N9E2)
  (S)-4-amino-5-oxopentanoate = 5-aminolevulinate [RHEA:14265]

Sub-pathway: coproporphyrinogen-III from 5-aminolevulinate
Step 1 of 4: porphobilinogen synthase (EC 4.2.1.24). Genes: AFK76_05410 (A0A837N8X4)
  2 5-aminolevulinate = porphobilinogen + 2 H2O + H(+) [RHEA:24064]
Step 2 of 4: hydroxymethylbilane synthase (EC 2.5.1.61). Genes: hemC (AFK76_06435, A0A837NDV0)
  4 porphobilinogen + H2O = hydroxymethylbilane + 4 NH4(+) [RHEA:13185]
Step 4 of 4: uroporphyrinogen decarboxylase (EC 4.1.1.37). Genes: hemE (AFK76_10995, A0A837NF70)
  uroporphyrinogen III + 4 H(+) = coproporphyrinogen III + 4 CO2 [RHEA:19865]

Sub-pathway: protoporphyrinogen-IX from coproporphyrinogen-III (AdoMet route)
Step 1 of 1: coproporphyrinogen dehydrogenase (EC 1.3.98.3). Genes: AFK76_05260 (A0A837NGJ1)
  coproporphyrinogen III + 2 S-adenosyl-L-methionine = protoporphyrinogen IX + 2 5'-deoxyadenosine + 2 L-methionine + 2 CO2 [RHEA:15425]

Sub-pathway: protoporphyrinogen-IX from coproporphyrinogen-III (O2 route)
Step 1 of 1: coproporphyrinogen oxidase (EC 1.3.3.3). Genes: hemF (AFK76_09830, A0A837NF94)
  coproporphyrinogen III + O2 + 2 H(+) = protoporphyrinogen IX + 2 CO2 + 2 H2O [RHEA:18257]

Sub-pathway: protoporphyrin-IX from protoporphyrinogen-IX
Step 1 of 1. Genes: AFK76_08490 (A0A837NEE4)
  protoporphyrinogen IX + 3 A = protoporphyrin IX + 3 AH2 [RHEA:62000]
